Protoporphyrin-IX biosynthesis in Desulforamulus putei DSM 12395

Class: Porphyrin-containing compound metabolism. Proteins placed by automatic annotation (unreviewed entries).

Sub-pathway: 5-aminolevulinate from L-glutamyl-tRNA(Glu)
Step 1 of 2: glutamyl-tRNA reductase (EC 1.2.1.70). Genes: hemA (SAMN02745133_01308, A0A1M4WZX1)
  (S)-4-amino-5-oxopentanoate + tRNA(Glu) + NADP(+) = L-glutamyl-tRNA(Glu) + NADPH + H(+) [RHEA:12344]
Step 2 of 2: glutamate-1-semialdehyde 2,1-aminomutase (EC 5.4.3.8). Genes: hemL (SAMN02745133_01316, A0A1M4WZX5)
  (S)-4-amino-5-oxopentanoate = 5-aminolevulinate [RHEA:14265]

Sub-pathway: coproporphyrinogen-III from 5-aminolevulinate
Step 1 of 4: porphobilinogen synthase (EC 4.2.1.24). Genes: SAMN02745133_01312 (A0A1M4WZN8)
  2 5-aminolevulinate = porphobilinogen + 2 H2O + H(+) [RHEA:24064]
